L-arginine biosynthesis in Wolfiporia cocos MD-104 SS10

Class: Amino-acid biosynthesis. Proteins placed by automatic annotation (unreviewed entries).

Sub-pathway: N(2)-acetyl-L-ornithine from L-glutamate
Step 1 of 4: amino-acid N-acetyltransferase (EC 2.3.1.1). Genes: WOLCODRAFT_135289 (A0A2H3J4R5)
  L-glutamate + acetyl-CoA = N-acetyl-L-glutamate + CoA + H(+) [RHEA:24292]
Step 1 of 4: amino-acid N-acetyltransferase (EC 2.3.1.1); glutamate N-acetyltransferase (EC 2.3.1.35). Genes: WOLCODRAFT_140297 (A0A2H3JF04)
  L-glutamate + acetyl-CoA = N-acetyl-L-glutamate + CoA + H(+) [RHEA:24292]
  N(2)-acetyl-L-ornithine + L-glutamate = N-acetyl-L-glutamate + L-ornithine [RHEA:15349]
Step 2 of 4: acetylglutamate kinase (EC 2.7.2.8). Genes: WOLCODRAFT_25035 (A0A2H3JYV3)
  N-acetyl-L-glutamate + ATP = N-acetyl-L-glutamyl 5-phosphate + ADP [RHEA:14629]

Not placed at a step:
Other members. Genes: WOLCODRAFT_137356 (A0A2H3JGR7), WOLCODRAFT_152182 (A0A2H3JKU1), WOLCODRAFT_90852 (A0A2H3JQM8)
